FoF1-type ATP synthase in Sinomicrobium kalidii HD2P242

Genome GCF_021183825.1 (Bacteroidota); 8 of 12 orthologous groups present.

- AtpA, FoF1-type ATP synthase, alpha subunit (COG0056; EC 7.1.2.2): LS482_RS08105 (WP_233031275.1, 525 aa)
  ATP + H2O + 4 H(+)(in) = ADP + phosphate + 5 H(+)(out)
- AtpD, FoF1-type ATP synthase, beta subunit (COG0055; EC 7.1.2.2): LS482_RS10735 (WP_233027531.1, 502 aa)
  ATP + H2O + 4 H(+)(in) = ADP + phosphate + 5 H(+)(out)
- AtpG, FoF1-type ATP synthase, gamma subunit (COG0224; EC 7.1.2.2): LS482_RS08100 (WP_233031274.1, 285 aa)
  ATP + H2O + 4 H(+)(in) = ADP + phosphate + 5 H(+)(out)
- AtpH, FoF1-type ATP synthase, delta subunit (COG0712; EC 7.1.2.2): LS482_RS08110 (WP_233031276.1, 178 aa)
  ATP + H2O + 4 H(+)(in) = ADP + phosphate + 5 H(+)(out)
- AtpC, FoF1-type ATP synthase, epsilon subunit (COG0355; EC 7.1.2.2): LS482_RS10740 (WP_233027532.1, 92 aa)
  ATP + H2O + 4 H(+)(in) = ADP + phosphate + 5 H(+)(out)
- AtpB, FoF1-type ATP synthase, membrane subunit a (COG0356; EC 7.1.2.2): LS482_RS08125 (WP_233031279.1, 361 aa)
  ATP + H2O + 4 H(+)(in) = ADP + phosphate + 5 H(+)(out)
- AtpF, FoF1-type ATP synthase, membrane subunit b or b' (COG0711; EC 7.1.2.2): LS482_RS08115 (WP_233031277.1, 164 aa)
  ATP + H2O + 4 H(+)(in) = ADP + phosphate + 5 H(+)(out)
- AtpE, FoF1-type ATP synthase, membrane subunit c/Archaeal/vacuolar-type H+-ATPase, subunit K (COG0636; EC 7.1.2.2): LS482_RS08120 (WP_233031278.1, 65 aa)
  ATP + H2O + 4 H(+)(in) = ADP + phosphate + 5 H(+)(out)
Not found in this genome: AtpI (COG3312), AtpZ (COG5336), Atp1 (COG5756), AtpR (COG5757)
